Organism: Calcarius ornatus. Proteins placed by automatic annotation (unreviewed entries).

Other members. Genes: Bhmt (CALORN_R06114, A0A851ZGA6)

Pathway: L-methionine biosynthesis via de novo pathway (amino-acid biosynthesis) in Calcarius ornatus.
